Organism: Nocardia pseudobrasiliensis. Proteins placed by automatic annotation (unreviewed entries).

Sub-pathway: (S)-ureidoglycolate from allantoate (aminidohydrolase route)
Step 1 of 1: allantoicase (EC 3.5.3.4). Genes: alc (DFR76_10965, A0A370HZ36), alc (DFR76_107269, A0A370I2C3)
  allantoate + H2O = (S)-ureidoglycolate + urea [RHEA:11016]

Pathway: (S)-allantoin degradation (nitrogen metabolism) in Nocardia pseudobrasiliensis.
